EMBL GEMs Bacillus ginsengihumi J57: Nucleotide Salvage Pathway
Organism: Bacillus ginsengihumi J57
98 reactions and 60 genes.
The model file names no subsystems; reactions are grouped by the subsystem or pathway that their identifiers have in BiGG, VMH, KEGG or MetaCyc, so a group may be only a fragment of its pathway.

reaction | equation | compartment | EC | gene rule | PMID
23PDE2pp: 2',3'-cyclic-nucleotide phosphodiesterase (UMP) (periplasm) | 2',3'-Cyclic UMP + H2O → 3'-UMP + H+ | periplasm | 3.1.4.16 | G4D61_RS00600 [WP_025727452_1] | -
3NTD2pp: 3'-nucleotidase (UMP) (periplasm) | 3'-UMP + H2O → Phosphate + Uridine | periplasm | 3.1.3.6 | G4D61_RS00600 [WP_025727452_1] | -
23PDE4pp: 2',3'-cyclic-nucleotide phosphodiesterase (CMP) (periplasm) | 2',3'-Cyclic CMP + H2O → 3'-cmp + H+ | periplasm | 3.1.4.16 | G4D61_RS00600 [WP_025727452_1] | -
3NTD4pp: 3'-nucleotidase (CMP) (periplasm) | 3'-cmp + H2O → Cytidine + Phosphate | periplasm | 3.1.3.6 | G4D61_RS00600 [WP_025727452_1] | -
23PDE7pp: 2',3'-cyclic-nucleotide phosphodiesterase (AMP) (periplasm) | 2',3'-Cyclic AMP + H2O → 3'-AMP + H+ | periplasm | 3.1.4.16 | G4D61_RS00600 [WP_025727452_1] | -
3NTD7pp: 3'-nucleotidase (AMP) (periplasm) | 3'-AMP + H2O → Adenosine + Phosphate | periplasm | 3.1.3.6 | G4D61_RS00600 [WP_025727452_1] | -
23PDE9pp: 2',3'-cyclic-nucleotide phosphodiesterase (GMP) (periplasm) | 2',3'-Cyclic GMP + H2O → 3'-GMP + H+ | periplasm | 3.1.4.16 | G4D61_RS00600 [WP_025727452_1] | -
3NTD9pp: 3'-nucleotidase (GMP) (periplasm) | 3'-GMP + H2O → Guanosine + Phosphate | periplasm | 3.1.3.6 | G4D61_RS00600 [WP_025727452_1] | -
ADK1: Adenylate kinase | AMP + ATP ⇌ 2 ADP | cytosol | 2.7.4.3 | G4D61_RS13340 [WP_025729796_1] | -
ADNCYC: Adenylate cyclase | ATP → CAMP + Diphosphate | cytosol | 4.6.1.1 | - | -
PDE1: 3',5'-cyclic-nucleotide phosphodiesterase | CAMP + H2O → AMP + H+ | cytosol | 3.1.4.53 | WP_051476242.1 | -
ATPHs: ATP amine hydrolysis (spontaneous) | ATP + H+ + H2O → ITP + Ammonium | cytosol | 3.5.4.18 | none (spontaneous) | -
NTP10: Nucleoside-triphosphatase (ITP) | H2O + ITP → H+ + IDP + Phosphate | cytosol | 3.6.1.5 | rsgA [WP_025728742_1] or G4D61_RS13645 [WP_025729995_1] | -
NTPP9: Nucleoside triphosphate pyrophosphorylase (itp) | H2O + ITP → H+ + IMP + Diphosphate | cytosol | 3.6.1.8 | WP_025727803.1 or WP_025730319.1 | -
CYTK1: Cytidylate kinase (CMP) | ATP + CMP ⇌ ADP + CDP | cytosol | 2.7.4.25 | cmk [WP_025729077_1] | -
NDPK3: Nucleoside-diphosphate kinase (ATP:CDP) | ATP + CDP ⇌ ADP + CTP | cytosol | 2.7.4.6 | ndk [WP_025729098_1] | -
NTP5: Nucleoside-triphosphatase (CTP) | CTP + H2O → CDP + H+ + Phosphate | cytosol | 3.6.1.5 | rsgA [WP_025728742_1] | -
RNDR3: Ribonucleoside-diphosphate reductase (CDP) | CDP + Reduced thioredoxin → DCDP + H2O + Oxidized thioredoxin | cytosol | 1.17.4.1 | trxA [WP_025727765_1] or (G4D61_RS12660 [WP_025731248_1] and G4D61_RS12655 [WP_025731249_1]) | -
CYTK2: Cytidylate kinase (dCMP) | ATP + DCMP ⇌ ADP + DCDP | cytosol | 2.7.4.25 | cmk [WP_025729077_1] | -
NDPK7: Nucleoside-diphosphate kinase (ATP:dCDP) | ATP + DCDP ⇌ ADP + DCTP | cytosol | 2.7.4.6 | ndk [WP_025729098_1] | -
DCTPD: DCTP deaminase | DCTP + H+ + H2O → DUTP + Ammonium | cytosol | 3.5.4.13 | dcd [WP_025726933_1] | -
DUTPDP: DUTP diphosphatase | DUTP + H2O → DUMP + H+ + Diphosphate | cytosol | 3.6.1.23 | dut [WP_025727785_1] | -
NTD1: 5'-nucleotidase (dUMP) | DUMP + H2O → Deoxyuridine + Phosphate | cytosol | 3.1.3.89 | G4D61_RS04380 [WP_025727150_1] or G4D61_RS00600 [WP_025727452_1] or WP_025729611.1 | -
DURIK1: Deoxyuridine kinase (ATP:Deoxyuridine) | ATP + Deoxyuridine → ADP + DUMP + H+ | cytosol | 2.7.1.21 | G4D61_RS00290 [WP_025727637_1] | -
TMDS: Thymidylate synthase | DUMP + 5,10-Methylenetetrahydrofolate → 7,8-Dihydrofolate + DTMP | cytosol | 2.1.1.45 | G4D61_RS10435 [WP_025728271_1] | -
DTMPK: DTMP kinase | ATP + DTMP ⇌ ADP + DTDP | cytosol | 2.7.4.9 | tmk [WP_025730371_1] | -
NDPK4: Nucleoside-diphosphate kinase (ATP:dTDP) | ATP + DTDP ⇌ ADP + DTTP | cytosol | 2.7.4.6 | ndk [WP_025729098_1] | -
NTPP7: Nucleoside triphosphate pyrophosphorylase (dttp) | DTTP + H2O → DTMP + H+ + Diphosphate | cytosol | 3.6.1.19 | WP_025730319.1 | -
NTD5: 5'-nucleotidase (dTMP) | DTMP + H2O → Phosphate + Thymidine | cytosol | 3.1.3.89 | G4D61_RS04380 [WP_025727150_1] or G4D61_RS00600 [WP_025727452_1] or WP_025729611.1 | -
TMDK1: Thymidine kinase (ATP:thymidine) | ATP + Thymidine → ADP + DTMP + H+ | cytosol | 2.7.1.21 | G4D61_RS00290 [WP_025727637_1] | -
TMDPP: Thymidine phosphorylase | Phosphate + Thymidine ⇌ 2-Deoxy-D-ribose 1-phosphate + Thymine | cytosol | 2.4.2.4 | G4D61_RS12185 [WP_025728991_1] | -
DURIPP: Deoxyuridine phosphorylase | Deoxyuridine + Phosphate ⇌ 2-Deoxy-D-ribose 1-phosphate + Uracil | cytosol | 2.4.2.4 | G4D61_RS12185 [WP_025728991_1] | -
PUNP2: Purine-nucleoside phosphorylase (Deoxyadenosine) | Deoxyadenosine + Phosphate ⇌ 2-Deoxy-D-ribose 1-phosphate + Adenine | cytosol | 2.4.2.1 | deoD [WP_025728300_1] or G4D61_RS12190 [WP_025728989_1] | -
PUNP4: Purine-nucleoside phosphorylase (Deoxyguanosine) | Deoxyguanosine + Phosphate ⇌ 2-Deoxy-D-ribose 1-phosphate + Guanine | cytosol | 2.4.2.4 | deoD [WP_025728300_1] or G4D61_RS12190 [WP_025728989_1] | -
PUNP6: Purine-nucleoside phosphorylase (Deoxyinosine) | Deoxyinosine + Phosphate ⇌ 2-Deoxy-D-ribose 1-phosphate + Hypoxanthine | cytosol | 2.4.2.4 | deoD [WP_025728300_1] or G4D61_RS12190 [WP_025728989_1] | -
HXAND: Hypoxanthine dehydrogenase | H2O + Hypoxanthine + NAD+ → H+ + NADH + Xanthine | cytosol | 1.17.1.4 | G4D61_RS09690 [WP_025726990_1] or pucD [WP_025726991_1] or G4D61_RS18495 [WP_025726992_1] or G4D61_RS09675 [WP_025726993_1] or G4D61_RS09670 [WP_025726994_1] or (WP_025731315.1 and G4D61_RS08145 [WP_025731316_1] and WP_025731317.1) | -
PUNP7: Purine-nucleoside phosphorylase (Xanthosine) | Phosphate + Xanthosine ⇌ Alpha-D-Ribose 1-phosphate + Xanthine | cytosol | 2.4.2.1 | deoD [WP_025728300_1] or G4D61_RS12190 [WP_025728989_1] | -
PUNP1: Purine-nucleoside phosphorylase (Adenosine) | Adenosine + Phosphate ⇌ Adenine + Alpha-D-Ribose 1-phosphate | cytosol | 2.4.2.1 | deoD [WP_025728300_1] or G4D61_RS12190 [WP_025728989_1] | -
ADD: Adenine deaminase | Adenine + H+ + H2O → Hypoxanthine + Ammonium | cytosol | 3.5.4.2 | WP_025726903.1 or WP_025731129.1 | -
HXPRT: Hypoxanthine phosphoribosyltransferase (Hypoxanthine) | Hypoxanthine + 5-Phospho-alpha-D-ribose 1-diphosphate → IMP + Diphosphate | cytosol | 2.4.2.8 | WP_025730299.1 | -
PUNP5: Purine-nucleoside phosphorylase (Inosine) | Inosine + Phosphate ⇌ Hypoxanthine + Alpha-D-Ribose 1-phosphate | cytosol | 2.4.2.15 | deoD [WP_025728300_1] or G4D61_RS12190 [WP_025728989_1] | -
PUNP3: Purine-nucleoside phosphorylase (Guanosine) | Guanosine + Phosphate ⇌ Guanine + Alpha-D-Ribose 1-phosphate | cytosol | 2.4.2.15 | deoD [WP_025728300_1] or G4D61_RS12190 [WP_025728989_1] | -
GUAD: Guanine deaminase | Guanine + H+ + H2O → Ammonium + Xanthine | cytosol | 3.5.4.3 | G4D61_RS13995 [WP_025728574_1] | -
XAND: Xanthine dehydrogenase | H2O + NAD+ + Xanthine → H+ + NADH + Urate | cytosol | 1.17.1.4 | G4D61_RS09690 [WP_025726990_1] or pucD [WP_025726991_1] or G4D61_RS18495 [WP_025726992_1] or G4D61_RS09675 [WP_025726993_1] or G4D61_RS09670 [WP_025726994_1] or (WP_025731315.1 and G4D61_RS08145 [WP_025731316_1] and WP_025731317.1) | -
XPPT: Xanthine phosphoribosyltransferase | 5-Phospho-alpha-D-ribose 1-diphosphate + Xanthine → Diphosphate + Xanthosine 5'-phosphate | cytosol | 2.4.2.8 | purR [WP_025730338_1] or WP_025731183.1 | -
NTD10: 5'-nucleotidase (XMP) | H2O + Xanthosine 5'-phosphate → Phosphate + Xanthosine | cytosol | 3.1.3.5 | G4D61_RS00600 [WP_025727452_1] | -
GUAPRT: Guanine phosphoribosyltransferase | Guanine + 5-Phospho-alpha-D-ribose 1-diphosphate → GMP + Diphosphate | cytosol | 2.4.2.8 | G4D61_RS10925 [WP_025728343_1] or WP_025730299.1 | -
GK1: Guanylate kinase (GMP:ATP) | ATP + GMP ⇌ ADP + GDP | cytosol | 2.7.4.8 | gmk [WP_025728760_1] | -
NTD9: 5'-nucleotidase (GMP) | GMP + H2O → Guanosine + Phosphate | cytosol | 3.1.3.5 | G4D61_RS00600 [WP_025727452_1] | -
PYNP2r: Pyrimidine-nucleoside phosphorylase (uracil) | Phosphate + Uridine ⇌ Alpha-D-Ribose 1-phosphate + Uracil | cytosol | 2.4.2.3 | G4D61_RS12185 [WP_025728991_1] | -
UPPRT: Uracil phosphoribosyltransferase | 5-Phospho-alpha-D-ribose 1-diphosphate + Uracil → Diphosphate + UMP | cytosol | 2.4.2.9 | upp [WP_025727649_1] or pyrR [WP_025728787_1] | -
NTD2: 5'-nucleotidase (UMP) | H2O + UMP → Phosphate + Uridine | cytosol | 3.1.3.5 | G4D61_RS00600 [WP_025727452_1] or WP_025729611.1 | -
URIK1: Uridine kinase  ATPUridine | ATP + Uridine → ADP + H+ + UMP | cytosol | 2.7.1.48 | udk [WP_035348084_1] | -
UMPK: UMP kinase | ATP + UMP ⇌ ADP + UDP | cytosol | 2.7.4.4 | pyrH [WP_025727874_1] or cmk [WP_025729077_1] | -
URIK2: Uridine kinase (GTP:Uridine) | GTP + Uridine → GDP + H+ + UMP | cytosol | 2.7.1.48 | udk [WP_035348084_1] | -
ADPT: Adenine phosphoribosyltransferase | Adenine + 5-Phospho-alpha-D-ribose 1-diphosphate → AMP + Diphosphate | cytosol | 2.4.2.8 | G4D61_RS10925 [WP_025728343_1] | -
URIDK2r: Uridylate kinase (dUMP) | ATP + DUMP ⇌ ADP + DUDP | cytosol | 2.7.4.9 | pyrH [WP_025727874_1] or cmk [WP_025729077_1] or tmk [WP_025730371_1] | -
NDPK6: Nucleoside-diphosphate kinase (ATP:dUDP) | ATP + DUDP ⇌ ADP + DUTP | cytosol | 2.7.4.6 | ndk [WP_025729098_1] | -
NTPP3: Nucleoside triphosphate pyrophosphorylase (dctp) | DCTP + H2O → DCMP + H+ + Diphosphate | cytosol | 3.6.1.65 | G4D61_RS04470 [WP_025727132_1] or WP_025730319.1 | -
NTD3: 5'-nucleotidase (dCMP) | DCMP + H2O → Deoxycytidine + Phosphate | cytosol | 3.1.3.89 | G4D61_RS04380 [WP_025727150_1] or G4D61_RS00600 [WP_025727452_1] | -
DCYTD: Deoxycytidine deaminase | Deoxycytidine + H+ + H2O → Deoxyuridine + Ammonium | cytosol | 3.5.4.5 | G4D61_RS06920 [WP_025726677_1] | -
NTPP4: Nucleoside triphosphate pyrophosphorylase (ctp) | CTP + H2O → CMP + H+ + Diphosphate | cytosol | 3.6.1.8 | G4D61_RS04470 [WP_025727132_1] or WP_025730319.1 | -
RNTR3: Ribonucleoside triphosphate reductase  CTP | CTP + Reduced thioredoxin → DCTP + H2O + Oxidized thioredoxin | cytosol | 1.17.4.2 | G4D61_RS04655 [WP_025727096_1] or nrdD [WP_025728934_1] or G4D61_RS05650 [WP_025730702_1] | -
DGUNC: Diguanylate cyclase | 2 GTP → 2 Diphosphate + Cyclic diguanosine monophosphate | cytosol | - | WP_025727241.1 or WP_025727373.1 or WP_025729473.1 or G4D61_RS15055 [WP_025729525_1] or G4D61_RS07375 [WP_025731297_1] or G4D61_RS16685 [WP_025731524_1] or WP_051476242.1 or WP_081749951.1 or WP_081749962.1 | -
GTPH1: GTP diphosphohydrolase | GTP + 2 H2O → GMP + 2 H+ + 2 Phosphate | cytosol | 3.6.1.5 | G4D61_RS05710 [WP_025730725_1] | -
GTPHs: GTP amine hydrolysis (spontaneous) | GTP + H+ + H2O → Ammonium + XTP | cytosol | - | none (spontaneous) | -
NTPP11: Nucleoside triphosphate pyrophosphorylase (xtp) | H2O + XTP → H+ + Diphosphate + Xanthosine 5'-phosphate | cytosol | 3.6.1.66 | WP_025727803.1 | -
LDGUNPD: Linear diguanylate phosphodiesterase | H2O + 5-Phosphoguanylyl(3->5)guanosine → 2 GMP + H+ | cytosol | - | - | -
NDPK1: Nucleoside-diphosphate kinase (ATP:GDP) | ATP + GDP ⇌ ADP + GTP | cytosol | 2.7.4.6 | ndk [WP_025729098_1] | -
NDPK2: Nucleoside-diphosphate kinase (ATP:UDP) | ATP + UDP ⇌ ADP + UTP | cytosol | 2.7.4.6 | ndk [WP_025729098_1] | -
NTPP8: Nucleoside triphosphate pyrophosphorylase (utp) | H2O + UTP → H+ + Diphosphate + UMP | cytosol | 3.6.1.8 | WP_025730319.1 | -
RNTR4: Ribonucleoside triphosphate reductase  UTP | Reduced thioredoxin + UTP → DUTP + H2O + Oxidized thioredoxin | cytosol | 1.17.4.2 | G4D61_RS04655 [WP_025727096_1] or nrdD [WP_025728934_1] or G4D61_RS05650 [WP_025730702_1] | -
NNATr: Nicotinate-nucleotide adenylyltransferase | ATP + H+ + Nicotinate D-ribonucleotide ⇌ Deamino-NAD+ + Diphosphate | cytosol | 2.7.7.18 | WP_025726644.1 | -
NTD4: 5'-nucleotidase (CMP) | CMP + H2O → Cytidine + Phosphate | cytosol | 3.1.3.91 | G4D61_RS00600 [WP_025727452_1] | -
CYTD: Cytidine deaminase | Cytidine + H+ + H2O → Ammonium + Uridine | cytosol | 3.5.4.5 | G4D61_RS06920 [WP_025726677_1] | -
CYTDK1: ATP:cytidine 5'-phosphotransferase | ATP + Cytidine → ADP + CMP + H+ | cytosol | 2.7.1.48 | udk [WP_035348084_1] | -
CYTDK2: Cytidine kinase (GTP) | Cytidine + GTP → CMP + GDP + H+ | cytosol | 2.7.1.48 | udk [WP_035348084_1] | -
NTD7: 5'-nucleotidase (AMP) | AMP + H2O → Adenosine + Phosphate | cytosol | 3.1.3.5 | G4D61_RS00600 [WP_025727452_1] | -
ADNK1: Adenosine kinase | Adenosine + ATP → ADP + AMP + H+ | cytosol | 2.7.1.74 | G4D61_RS17405 [WP_025731368_1] | -
NTP3: Nucleoside-triphosphatase (GTP) | GTP + H2O → GDP + H+ + Phosphate | cytosol | 3.6.5.6 | rsgA [WP_025728742_1] | -
NTPP2: Nucleoside triphosphate pyrophosphorylase (gtp) | GTP + H2O → GMP + H+ + Diphosphate | cytosol | 3.6.1.8 | WP_025729919.1 or WP_025730319.1 | -
NTPP6: Nucleoside triphosphate pyrophosphorylase (atp) | ATP + H2O → AMP + H+ + Diphosphate | cytosol | 3.6.1.8 | WP_025730319.1 | -
RNDR1: Ribonucleoside-diphosphate reductase (ADP) | ADP + Reduced thioredoxin → DADP + H2O + Oxidized thioredoxin | cytosol | 1.17.4.1 | trxA [WP_025727765_1] or (G4D61_RS12660 [WP_025731248_1] and G4D61_RS12655 [WP_025731249_1]) | -
DADK: Deoxyadenylate kinase | ATP + DAMP ⇌ ADP + DADP | cytosol | 2.7.4.3 | G4D61_RS11810 [WP_025729135_1] or G4D61_RS13340 [WP_025729796_1] | -
NDPK8: Nucleoside-diphosphate kinase (ATP:dADP) | ATP + DADP ⇌ ADP + DATP | cytosol | 2.7.4.6 | ndk [WP_025729098_1] | -
DATPHs: DATP amine hydrolysis (spontaneous) | DATP + H+ + H2O → DITP + Ammonium | cytosol | - | none (spontaneous) | -
NTPP10: Nucleoside triphosphate pyrophosphorylase (ditp) | DITP + H2O → DIMP + H+ + Diphosphate | cytosol | 3.6.1.66 | WP_025727803.1 or WP_025730319.1 | -
NTD12: 5'-nucleotidase (dIMP) | DIMP + H2O → Deoxyinosine + Phosphate | cytosol | - | G4D61_RS04380 [WP_025727150_1] | -
NTPP5: Nucleoside triphosphate pyrophosphorylase (datp) | DATP + H2O → DAMP + H+ + Diphosphate | cytosol | 3.6.1.19 | WP_025730319.1 | -
NTD6: 5'-nucleotidase (dAMP) | DAMP + H2O → Deoxyadenosine + Phosphate | cytosol | 3.1.3.89 | G4D61_RS04380 [WP_025727150_1] or G4D61_RS00600 [WP_025727452_1] | -
RNDR2: Ribonucleoside-diphosphate reductase (GDP) | GDP + Reduced thioredoxin → DGDP + H2O + Oxidized thioredoxin | cytosol | 1.17.4.1 | trxA [WP_025727765_1] or (G4D61_RS12660 [WP_025731248_1] and G4D61_RS12655 [WP_025731249_1]) | -
DGK1: Deoxyguanylate kinase (dGMP:ATP) | ATP + DGMP ⇌ ADP + DGDP | cytosol | 2.7.4.8 | gmk [WP_025728760_1] | -
NDPK5: Nucleoside-diphosphate kinase (ATP:dGDP) | ATP + DGDP ⇌ ADP + DGTP | cytosol | 2.7.4.6 | ndk [WP_025729098_1] | -
NTPP1: Nucleoside triphosphate pyrophosphorylase (dgtp) | DGTP + H2O → DGMP + H+ + Diphosphate | cytosol | 3.6.1.19 | WP_025729919.1 or WP_025730319.1 | -
NTD8: 5'-nucleotidase (dGMP) | DGMP + H2O → Deoxyguanosine + Phosphate | cytosol | 3.1.3.89 | G4D61_RS04380 [WP_025727150_1] or G4D61_RS00600 [WP_025727452_1] | -
RNDR4: Ribonucleoside-diphosphate reductase (UDP) | Reduced thioredoxin + UDP → DUDP + H2O + Oxidized thioredoxin | cytosol | 1.17.4.1 | trxA [WP_025727765_1] or (G4D61_RS12660 [WP_025731248_1] and G4D61_RS12655 [WP_025731249_1]) | -
RNTR1: Ribonucleoside triphosphate reductase  ATP | ATP + Reduced thioredoxin → DATP + H2O + Oxidized thioredoxin | cytosol | 1.17.4.2 | G4D61_RS04655 [WP_025727096_1] or nrdD [WP_025728934_1] or G4D61_RS05650 [WP_025730702_1] | -
RNTR2: Ribonucleoside triphosphate reductase  GTP | GTP + Reduced thioredoxin → DGTP + H2O + Oxidized thioredoxin | cytosol | 1.17.4.2 | G4D61_RS04655 [WP_025727096_1] or nrdD [WP_025728934_1] or G4D61_RS05650 [WP_025730702_1] | -

Genes: G4D61_RS00600, WP_025726903.1, WP_025731129.1, G4D61_RS13340, G4D61_RS17405, G4D61_RS10925, G4D61_RS06920, udk, cmk, G4D61_RS11810, dcd, gmk, WP_025727241.1, WP_025727373.1, WP_025729473.1, G4D61_RS15055, G4D61_RS07375, G4D61_RS16685, WP_051476242.1, WP_081749951.1, WP_081749962.1, tmk, G4D61_RS00290, G4D61_RS12185, dut, G4D61_RS05710, G4D61_RS13995, WP_025730299.1, G4D61_RS09690, pucD, G4D61_RS18495, G4D61_RS09675, G4D61_RS09670, WP_025731315.1, G4D61_RS08145, WP_025731317.1, ndk, WP_025726644.1, G4D61_RS04380, WP_025729611.1, rsgA, G4D61_RS13645, WP_025729919.1, WP_025730319.1, WP_025727803.1, G4D61_RS04470, deoD, G4D61_RS12190, trxA, G4D61_RS12660, G4D61_RS12655, G4D61_RS04655, nrdD, G4D61_RS05650, G4D61_RS10435, pyrH, upp, pyrR, purR, WP_025731183.1